# Arginine and proline metabolism - Waddlia chondrophila
KEGG pathway wch00330
Organism: Waddlia chondrophila (Prokaryotes > Bacteria > Chlamydiota > Waddlia)
Derived from the reference map by orthology, which does not show that the pathway is active here.
Class: Metabolism > Amino acid metabolism

## Proline biosynthesis, glutamate => proline (module M00015, complete in this genome)
Step 1: L-Glutamate => L-Glutamyl 5-phosphate. ATP + L-Glutamate <=> ADP + L-Glutamyl 5-phosphate (R00239, EC 2.7.2.11). Catalysed by glutamate 5-kinase: proB (wcw_1452).
Step 2: L-Glutamyl 5-phosphate => L-Glutamate 5-semialdehyde. L-Glutamate 5-semialdehyde + Orthophosphate + NADP+ <=> L-Glutamyl 5-phosphate + NADPH + H+ (R03313, EC 1.2.1.41). Catalysed by glutamate-5-semialdehyde dehydrogenase: proA (wcw_1453).
Step 3: L-Glutamate 5-semialdehyde <=> (S)-1-Pyrroline-5-carboxylate. L-Glutamate 5-semialdehyde <=> (S)-1-Pyrroline-5-carboxylate + H2O (R03314). Non-enzymatic.
Step 4: (S)-1-Pyrroline-5-carboxylate <=> L-Proline. L-Proline + NADP+ <=> (S)-1-Pyrroline-5-carboxylate + NADPH + H+ (R01251, EC 1.5.1.2). Catalysed by pyrroline-5-carboxylate reductase: proC (wcw_1454).

## Proline degradation, proline => glutamate (module M00970, complete in this genome)
Step 1: L-Proline => (S)-1-Pyrroline-5-carboxylate. L-Proline + Quinone <=> (S)-1-Pyrroline-5-carboxylate + Hydroquinone (R01253, EC 1.5.5.2). Catalysed by RHH-type transcriptional regulator, proline utilization regulon repressor / proline dehydrogenase / delta 1-pyrroline-5-carboxylate dehydrogenase: putA (wcw_1846).
Step 2: (S)-1-Pyrroline-5-carboxylate <=> L-Glutamate 5-semialdehyde. L-Glutamate 5-semialdehyde <=> (S)-1-Pyrroline-5-carboxylate + H2O (R03314). Non-enzymatic.
Step 3: L-Glutamate 5-semialdehyde => L-Glutamate. L-Glutamate 5-semialdehyde + NADP+ + H2O <=> L-Glutamate + NADPH + H+ (R13148, EC 1.2.1.88). Catalysed by RHH-type transcriptional regulator, proline utilization regulon repressor / proline dehydrogenase / delta 1-pyrroline-5-carboxylate dehydrogenase: putA.

## Arginine succinyltransferase pathway, arginine => glutamate (module M00879, partly present)
Step 1: L-Arginine => N2-Succinyl-L-arginine. Succinyl-CoA + L-Arginine <=> CoA + N2-Succinyl-L-arginine (R00832, EC 2.3.1.109). Catalysed by arginine N-succinyltransferase: astA (wcw_0832).
Step 2: N2-Succinyl-L-arginine => N2-Succinyl-L-ornithine. N2-Succinyl-L-arginine + 2 H2O <=> N2-Succinyl-L-ornithine + CO2 + 2 Ammonia (R04189, EC 3.5.3.23). Catalysed by succinylarginine dihydrolase: astB (wcw_0829).
Step 3: N2-Succinyl-L-ornithine => N-Succinyl-L-glutamate 5-semialdehyde. Reaction R04217. No gene is listed for this step.
Step 4: N-Succinyl-L-glutamate 5-semialdehyde => N-Succinyl-L-glutamate. N-Succinyl-L-glutamate 5-semialdehyde + NAD+ + H2O <=> N-Succinyl-L-glutamate + NADH + H+ (R05049, EC 1.2.1.71). Catalysed by succinylglutamic semialdehyde dehydrogenase: astD (wcw_0830).
Step 5: N-Succinyl-L-glutamate => L-Glutamate. Reaction R00411. No gene is listed for this step.

## Further reactions
  (S)-1-Pyrroline-5-carboxylate <=> L-Proline. L-Proline + NAD+ <=> (S)-1-Pyrroline-5-carboxylate + NADH + H+ (R01248, EC 1.5.1.2). Catalysed by pyrroline-5-carboxylate reductase: proC.
  L-Arginine => L-Ornithine. L-Arginine + H2O <=> L-Ornithine + Urea (R00551, EC 3.5.3.1). Catalysed by arginase: rocF (wcw_0469).
  L-Glutamate 5-semialdehyde => L-Glutamate. L-Glutamate 5-semialdehyde + NAD+ + H2O <=> L-Glutamate + NADH + H+ (R00245, EC 1.2.1.88). Catalysed by RHH-type transcriptional regulator, proline utilization regulon repressor / proline dehydrogenase / delta 1-pyrroline-5-carboxylate dehydrogenase: putA.
  (S)-1-Pyrroline-5-carboxylate => L-Glutamate. (S)-1-Pyrroline-5-carboxylate + NAD+ + 2 H2O <=> L-Glutamate + NADH + H+ (R00707, EC 1.2.1.88). Catalysed by RHH-type transcriptional regulator, proline utilization regulon repressor / proline dehydrogenase / delta 1-pyrroline-5-carboxylate dehydrogenase: putA.
  L-1-Pyrroline-3-hydroxy-5-carboxylate => Hydroxyproline. Hydroxyproline + NAD+ <=> L-1-Pyrroline-3-hydroxy-5-carboxylate + NADH + H+ (R03291, EC 1.5.1.2). Catalysed by pyrroline-5-carboxylate reductase: proC.
  L-1-Pyrroline-3-hydroxy-5-carboxylate => Hydroxyproline. Hydroxyproline + NADP+ <=> L-1-Pyrroline-3-hydroxy-5-carboxylate + NADPH + H+ (R03293, EC 1.5.1.2). Catalysed by pyrroline-5-carboxylate reductase: proC.
  L-4-Hydroxyglutamate semialdehyde => L-erythro-4-Hydroxyglutamate. L-erythro-4-Hydroxyglutamate + NADH + H+ <=> L-4-Hydroxyglutamate semialdehyde + NAD+ + H2O (R05051, EC 1.2.1.88). Catalysed by RHH-type transcriptional regulator, proline utilization regulon repressor / proline dehydrogenase / delta 1-pyrroline-5-carboxylate dehydrogenase: putA.
  L-erythro-4-Hydroxyglutamate => (4R)-4-Hydroxy-2-oxoglutarate. L-erythro-4-Hydroxyglutamate + 2-Oxoglutarate <=> (4R)-4-Hydroxy-2-oxoglutarate + L-Glutamate (R05052, EC 2.6.1.1). Catalysed by aspartate aminotransferase: aspC1 (wcw_0078).
  L-1-Pyrroline-3-hydroxy-5-carboxylate => L-erythro-4-Hydroxyglutamate. L-1-Pyrroline-3-hydroxy-5-carboxylate + NAD+ + 2 H2O <=> L-erythro-4-Hydroxyglutamate + NADH + H+ (R04444, EC 1.2.1.88). Catalysed by RHH-type transcriptional regulator, proline utilization regulon repressor / proline dehydrogenase / delta 1-pyrroline-5-carboxylate dehydrogenase: putA.
  L-1-Pyrroline-3-hydroxy-5-carboxylate => L-erythro-4-Hydroxyglutamate. L-1-Pyrroline-3-hydroxy-5-carboxylate + NADP+ + 2 H2O <=> L-erythro-4-Hydroxyglutamate + NADPH + H+ (R04445, EC 1.2.1.88). Catalysed by RHH-type transcriptional regulator, proline utilization regulon repressor / proline dehydrogenase / delta 1-pyrroline-5-carboxylate dehydrogenase: putA.

## Modules complete in this genome
  Proline biosynthesis, glutamate => proline (M00015)
  Proline degradation, proline => glutamate (M00970)
